Organism: Vescimonas coprocola. Proteins placed by automatic annotation (unreviewed entries).

Member: tRNA uracil 4-sulfurtransferase (EC 2.8.1.4). Genes: thiI (MM50RIKEN_22260, A0A810QD51)
  [ThiI sulfur-carrier protein]-S-sulfanyl-L-cysteine + a uridine in tRNA + 2 reduced [2Fe-2S]-[ferredoxin] + ATP + H(+) = [ThiI sulfur-carrier protein]-L-cysteine + a 4-thiouridine in tRNA + 2 oxidized [2Fe-2S]-[ferredoxin] + AMP + diphosphate [RHEA:24176]
  [ThiS sulfur-carrier protein]-C-terminal Gly-Gly-AMP + S-sulfanyl-L-cysteinyl-[cysteine desulfurase] + AH2 = [ThiS sulfur-carrier protein]-C-terminal-Gly-aminoethanethioate + L-cysteinyl-[cysteine desulfurase] + A + AMP + 2 H(+) [RHEA:43340]

Pathway: thiamine diphosphate biosynthesis (cofactor biosynthesis) in Vescimonas coprocola.
